A KEGG organism pathway
Organism: Pantoea eucalypti (Prokaryotes > Bacteria > Enterobacteria > Pantoea)
Projected from a reference pathway through KEGG orthologs, so not all of it need apply to this organism.

Reaction sequence 1:
1. GTP => 2,5-Diamino-6-(5-phospho-D-ribosylamino)pyrimidin-4(3H)-one. GTP + 4 H2O <=> Formate + 2,5-Diamino-6-(5-phospho-D-ribosylamino)pyrimidin-4(3H)-one + 2 Orthophosphate (R00425, EC 3.5.4.25). Catalysed by GTP cyclohydrolase II: ribA (EE896_08955).
2. 2,5-Diamino-6-(5-phospho-D-ribosylamino)pyrimidin-4(3H)-one => 5-Amino-6-(5'-phosphoribosylamino)uracil. 2,5-Diamino-6-(5-phospho-D-ribosylamino)pyrimidin-4(3H)-one + H2O <=> 5-Amino-6-(5'-phosphoribosylamino)uracil + Ammonia (R03459, EC 3.5.4.26). Catalysed by diaminohydroxyphosphoribosylaminopyrimidine deaminase / 5-amino-6-(5-phosphoribosylamino)uracil reductase: ribD (EE896_14830).
3. 5-Amino-6-(5'-phosphoribosylamino)uracil => 5-Amino-6-(5'-phospho-D-ribitylamino)uracil. 5-Amino-6-(5'-phospho-D-ribitylamino)uracil + NADP+ <=> 5-Amino-6-(5'-phosphoribosylamino)uracil + NADPH + H+ (R03458, EC 1.1.1.193). Catalysed by diaminohydroxyphosphoribosylaminopyrimidine deaminase / 5-amino-6-(5-phosphoribosylamino)uracil reductase: ribD.
4. 5-Amino-6-(5'-phospho-D-ribitylamino)uracil => 5-Amino-6-(1-D-ribitylamino)uracil. 5-Amino-6-(5'-phospho-D-ribitylamino)uracil + H2O <=> 5-Amino-6-(1-D-ribitylamino)uracil + Orthophosphate (R07280, EC 3.1.3.104). Catalysed by FMN hydrolase / 5-amino-6-(5-phospho-D-ribitylamino)uracil phosphatase: EE896_14155; FMN hydrolase / 5-amino-6-(5-phospho-D-ribitylamino)uracil phosphatase: yigB (EE896_18275).
5. New starting compound: D-Ribulose 5-phosphate => L-3,4-Dihydroxybutan-2-one 4-phosphate. D-Ribulose 5-phosphate <=> L-3,4-Dihydroxybutan-2-one 4-phosphate + Formate (R07281, EC 4.1.99.12). Catalysed by 3,4-dihydroxy 2-butanone 4-phosphate synthase: ribB (EE896_03205).
6. 5-Amino-6-(1-D-ribitylamino)uracil + L-3,4-Dihydroxybutan-2-one 4-phosphate => 6,7-Dimethyl-8-(D-ribityl)lumazine. 5-Amino-6-(1-D-ribitylamino)uracil + L-3,4-Dihydroxybutan-2-one 4-phosphate <=> 6,7-Dimethyl-8-(D-ribityl)lumazine + 2 H2O + Orthophosphate (R04457, EC 2.5.1.78). Catalysed by 6,7-dimethyl-8-ribityllumazine synthase: ribE (EE896_14825), EE896_20975.
7. 6,7-Dimethyl-8-(D-ribityl)lumazine => Riboflavin. 2 6,7-Dimethyl-8-(D-ribityl)lumazine <=> Riboflavin + 5-Amino-6-(1-D-ribitylamino)uracil (R00066, EC 2.5.1.9). Catalysed by riboflavin synthase: EE896_10520.
8. Riboflavin => FMN. ATP + Riboflavin <=> ADP + FMN (R00549, EC 2.7.1.26). Catalysed by riboflavin kinase / FMN adenylyltransferase: ribF (EE896_16195).
9. FMN => FAD. ATP + FMN <=> Diphosphate + FAD (R00161, EC 2.7.7.2). Catalysed by riboflavin kinase / FMN adenylyltransferase: ribF.

Further reactions:
  FMN => Riboflavin. FMN + H2O <=> Riboflavin + Orthophosphate (R00548, EC 3.1.3.102, 3.1.3.2). Catalysed by 4-phytase / acid phosphatase: EE896_14885; FMN hydrolase / 5-amino-6-(5-phospho-D-ribitylamino)uracil phosphatase: EE896_14155; FMN hydrolase / 5-amino-6-(5-phospho-D-ribitylamino)uracil phosphatase: yigB.
  Riboflavin => Reduced riboflavin. Reduced riboflavin + NADP+ <=> Riboflavin + NADPH + H+ (R05707, EC 1.5.1.41). Catalysed by NAD(P)H-flavin reductase: EE896_18120.
  FMN => Reduced FMN. Reduced FMN + NAD+ <=> FMN + NADH + H+ (R05705, EC 1.5.1.39, 1.5.1.41). Catalysed by NAD(P)H-flavin reductase: EE896_18120; FMN reductase [NAD(P)H]: EE896_19045.
  Dimethylallyl phosphate + Reduced FMN => Prenylated FMNH2. Dimethylallyl phosphate + Reduced FMN <=> Prenylated FMNH2 + Orthophosphate (R11225, EC 2.5.1.129). Catalysed by flavin prenyltransferase: EE896_06095.
  FMN => Reduced FMN. Reduced FMN + NADP+ <=> FMN + NADPH + H+ (R05706, EC 1.5.1.38, 1.5.1.39). Catalysed by FMN reductase: ssuE (EE896_12775); FMN reductase [NAD(P)H]: EE896_19045.
  Riboflavin => Reduced riboflavin. Reduced riboflavin + NAD+ <=> Riboflavin + NADH + H+ (R09750, EC 1.5.1.41). Catalysed by NAD(P)H-flavin reductase: EE896_18120.
  Dimethylallyl diphosphate => Dimethylallyl phosphate. Dimethylallyl diphosphate + H2O <=> Dimethylallyl phosphate + Orthophosphate (R12896, EC 3.6.1.-). Catalysed by ADP-ribose diphosphatase: EE896_03230; phosphatase NudJ: EE896_11945.
  Prenol => Dimethylallyl phosphate. Prenol + ATP <=> Dimethylallyl phosphate + ADP (R12897, EC 2.7.1.-). Catalysed by hydroxyethylthiazole kinase: thiM (EE896_06625).

This pathway is Riboflavin metabolism - Pantoea eucalypti.
KEGG pathway pey00740
Class: Metabolism > Metabolism of cofactors and vitamins

Modules complete in this genome:
  Riboflavin biosynthesis, plants and bacteria, GTP => riboflavin/FMN/FAD (M00125)
